D-alanine biosynthesis in Halobacillus dabanensis

Class: Amino-acid biosynthesis. Proteins placed by automatic annotation (unreviewed entries).

Sub-pathway: D-alanine from L-alanine
Step 1 of 1: alanine racemase (EC 5.1.1.1). Genes: SAMN04487936_10789 (A0A1I3WQ29), SAMN04487936_11234 (A0A1I3YW42)
  L-alanine = D-alanine [RHEA:20249]
